One subsystem of EMBL GEMs Trabulsiella odontotermitis TbO2 3, a genome-scale metabolic model of Trabulsiella odontotermitis TbO2 3: 21 reactions and 28 genes.
The model file names no subsystems; reactions are grouped by the subsystem or pathway that their identifiers have in BiGG, VMH, KEGG or MetaCyc, so a group may be only a fragment of its pathway.

1. 3-deoxy-D-arabino-heptulosonate 7-phosphate synthetase, EC 2.5.1.54
   D-Erythrose 4-phosphate + H2O + Phosphoenolpyruvate -> 2-Dehydro-3-deoxy-D-arabino-heptonate 7-phosphate + Phosphate  (cytosol)
   Genes: WP_054177802.1 or WP_054179947.1 or WP_054180816.1

2. 3-dehydroquinate synthase, EC 4.2.3.4
   2-Dehydro-3-deoxy-D-arabino-heptonate 7-phosphate -> 3-Dehydroquinate + Phosphate  (cytosol)
   Genes: WP_054177865.1

3. 3-dehydroquinate dehydratase, irreversible, EC 4.2.1.10
   3-Dehydroquinate -> 3-Dehydroshikimate + H2O  (cytosol)
   Genes: WP_054179061.1 or WP_054180335.1

4. Shikimate dehydrogenase, EC 1.1.1.282
   3-Dehydroshikimate + H+ + NADPH <-> NADP+ + Shikimate  (cytosol)
   Genes: WP_054181079.1

5. Shikimate kinase, EC 2.7.1.71
   ATP + Shikimate -> ADP + H+ + Shikimate 5-phosphate  (cytosol)
   Genes: WP_049847064.1 or WP_054180507.1

6. 3-phosphoshikimate 1-carboxyvinyltransferase, EC 2.5.1.19
   Phosphoenolpyruvate + Shikimate 5-phosphate <-> 5-O-(1-Carboxyvinyl)-3-phosphoshikimate + Phosphate  (cytosol)
   Genes: WP_054179141.1

7. Chorismate synthase, EC 4.2.3.5
   5-O-(1-Carboxyvinyl)-3-phosphoshikimate -> Chorismate + Phosphate  (cytosol)
   Genes: WP_054179331.1

8. Anthranilate synthase, EC 4.1.3.27
   Chorismate + L-Glutamine -> Anthranilate + L-Glutamate + H+ + Pyruvate  (cytosol)
   Genes: WP_054178497.1 and WP_054178498.1

9. Anthranilate phosphoribosyltransferase, EC 2.4.2.18
   Anthranilate + 5-Phospho-alpha-D-ribose 1-diphosphate -> Diphosphate + N-(5-Phospho-D-ribosyl)anthranilate  (cytosol)
   Genes: WP_054178498.1 or WP_054179994.1

10. Phosphoribosylanthranilate isomerase (irreversible), EC 5.3.1.24
   N-(5-Phospho-D-ribosyl)anthranilate -> 1-(2-Carboxyphenylamino)-1-deoxy-D-ribulose 5-phosphate  (cytosol)
   Genes: WP_054178789.1

11. Indole-3-glycerol-phosphate synthase, EC 4.1.1.48
   1-(2-Carboxyphenylamino)-1-deoxy-D-ribulose 5-phosphate + H+ -> C'-(3-Indolyl)-glycerol 3-phosphate + CO2 + H2O  (cytosol)
   Genes: WP_054178789.1

12. Tryptophan synthase (indoleglycerol phosphate), EC 4.2.1.20
   C'-(3-Indolyl)-glycerol 3-phosphate + L-Serine -> Glyceraldehyde 3-phosphate + H2O + L-Tryptophan  (cytosol)
   Genes: WP_054178499.1 and WP_054178500.1

13. Tryptophan synthase (indoleglycerol phosphate), EC 4.2.1.20
   C'-(3-Indolyl)-glycerol 3-phosphate -> Glyceraldehyde 3-phosphate + Indole  (cytosol)
   Genes: WP_054178499.1 and WP_054178500.1

14. Tryptophan synthase (indole), EC 4.2.1.20
   Indole + L-Serine -> H2O + L-Tryptophan  (cytosol)
   Genes: WP_054178499.1 and WP_054178500.1

15. Phenylalanine transaminase, EC 2.6.1.9
   2-Oxoglutarate + L-Phenylalanine <-> L-Glutamate + Phenylpyruvate  (cytosol)
   Genes: WP_054177921.1 or WP_054178908.1 or WP_054179125.1 or WP_054179763.1 or WP_054180067.1 or WP_054180080.1 or WP_054180975.1

16. Tyrosine transaminase, EC 2.6.1.1, 2.6.1.5, 2.6.1.57
   2-Oxoglutarate + L-Tyrosine <-> 3-(4-Hydroxyphenyl)pyruvate + L-Glutamate  (cytosol)
   Genes: WP_054177921.1 or WP_054178908.1 or WP_054179125.1 or WP_054179763.1 or WP_054180067.1 or WP_054180080.1

17. Chorismate mutase, EC 5.4.99.5
   Chorismate -> Prephenate  (cytosol)
   Genes: WP_054177803.1 or WP_054177804.1

18. Prephenate dehydrogenase, EC 1.3.1.12
   NAD+ + Prephenate -> 3-(4-Hydroxyphenyl)pyruvate + CO2 + NADH  (cytosol)
   Genes: WP_054177803.1

19. Prephenate dehydratase, EC 4.2.1.91
   H+ + Prephenate -> CO2 + H2O + Phenylpyruvate  (cytosol)
   Genes: WP_054177804.1

20. Indole 3 pyruvate decarboxylase, EC 4.1.1.74
   H+ + Indolepyruvate <-> CO2 + Indole 3 acetaldehyde  (cytosol)
   Genes: WP_054179493.1

21. Phospho-L-tyrosine phosphatase (periplasmic)
   H2O + Phosphotyrosine -> Phosphate + L-Tyrosine  (periplasm)
   Genes: WP_054179762.1

Subsystem: Tyrosine, Tryptophan, and Phenylalanine Metabolism